Organism: Pseudomonas mosselii. Proteins placed by automatic annotation (unreviewed entries).

Sub-pathway: L-ectoine from L-aspartate 4-semialdehyde
Step 1 of 3: diaminobutyrate--2-oxoglutarate transaminase (EC 2.6.1.76). Genes: ectB (FEM01_08135, A0A5R8ZCC3)
  L-2,4-diaminobutanoate + 2-oxoglutarate = L-aspartate 4-semialdehyde + L-glutamate [RHEA:11160]

Pathway: ectoine biosynthesis (amine and polyamine biosynthesis) in Pseudomonas mosselii.
